RNA biosynthesis > RNA polymerase II-dependent transcription > transcription elongation > PAF1C transcription initiation and elongation complex > component VIP3/SKI8
Aquilegia oxysepala, MapMan bin assignment (PLAZA 5.0)

Identifier: 15.3.5.1.6
Parent bin: RNA biosynthesis > RNA polymerase II-dependent transcription > transcription elongation > PAF1C transcription initiation and elongation complex

Genes assigned to this bin (1):
- Aqoxy7G03996
